Hydrogen sulfide biosynthesis in Methylobacterium radiotolerans JCM 2831

Class: Sulfur metabolism. Proteins placed by automatic annotation (unreviewed entries).

Sub-pathway: sulfite from sulfate
Step 2 of 3: adenylyl-sulfate kinase (EC 2.7.1.25). Genes: cysC (Mrad2831_1882, B1LTD1)
  adenosine 5'-phosphosulfate + ATP = 3'-phosphoadenylyl sulfate + ADP + H(+) [RHEA:24152]

Sub-pathway: hydrogen sulfide from sulfite (NADPH route)
Step 1 of 1: assimilatory sulfite reductase (NADPH) (EC 1.8.1.2). Genes: Mrad2831_1784 (B1LS98)
  hydrogen sulfide + 3 NADP(+) + 3 H2O = sulfite + 3 NADPH + 4 H(+) [RHEA:13801]
